Aminoacyl-tRNA biosynthesis - Scleropages formosus (Asian bonytongue)
KEGG pathway sfm00970
Organism: Scleropages formosus (Asian bonytongue) (Eukaryotes > Animals > Fishes > other Teleostei)
Derived from the reference map by orthology, which does not show that the pathway is active here.
Class: Genetic Information Processing > Translation

Reactions
  L-Tyrosine => L-Tyrosyl-tRNA(Tyr). ATP + L-Tyrosine + tRNA(Tyr) <=> AMP + Diphosphate + L-Tyrosyl-tRNA(Tyr) (R02918, EC 6.1.1.1). Catalysed by tyrosyl-tRNA synthetase: yars2 (108935969), yars1 (108938893).
  L-Alanine => L-Alanyl-tRNA. ATP + L-Alanine + tRNA(Ala) <=> AMP + Diphosphate + L-Alanyl-tRNA (R03038, EC 6.1.1.7). Catalysed by alanyl-tRNA synthetase: aars (108918986), aars2 (108933551), 108933993.
  L-Arginine => L-Arginyl-tRNA(Arg). ATP + L-Arginine + tRNA(Arg) <=> AMP + Diphosphate + L-Arginyl-tRNA(Arg) (R03646, EC 6.1.1.19). Catalysed by arginyl-tRNA synthetase: rars1 (108920107), rars2 (108929381).
  L-Asparagine => L-Asparaginyl-tRNA(Asn). ATP + L-Asparagine + tRNA(Asn) <=> AMP + Diphosphate + L-Asparaginyl-tRNA(Asn) (R03648, EC 6.1.1.22). Catalysed by asparaginyl-tRNA synthetase: 108921962, nars2 (108924760), nars1 (108932659).
  L-Asparaginyl-tRNA(Asn) => L-Aspartyl-tRNA(Asn). L-Asparaginyl-tRNA(Asn) + L-Glutamate + Orthophosphate + ADP <=> L-Aspartyl-tRNA(Asn) + L-Glutamine + ATP + H2O (R04212, EC 6.3.5.6). Catalysed by aspartyl-tRNA(Asn)/glutamyl-tRNA(Gln) amidotransferase subunit A: qrsl1 (108922036); aspartyl-tRNA(Asn)/glutamyl-tRNA(Gln) amidotransferase subunit B: gatb (108924341); aspartyl-tRNA(Asn)/glutamyl-tRNA(Gln) amidotransferase subunit C: gatc (108932496).
  L-Cysteine => L-Cysteinyl-tRNA(Cys). ATP + L-Cysteine + tRNA(Cys) <=> AMP + Diphosphate + L-Cysteinyl-tRNA(Cys) (R03650, EC 6.1.1.16). Catalysed by cysteinyl-tRNA synthetase: cars2 (108933212), cars1 (108942308).
  L-Glutamine => Glutaminyl-tRNA. ATP + L-Glutamine + tRNA(Gln) <=> AMP + Diphosphate + Glutaminyl-tRNA (R03652, EC 6.1.1.18). Catalysed by glutaminyl-tRNA synthetase: qars1 (108940227).
  Glutaminyl-tRNA => L-Glutamyl-tRNA(Gln). Glutaminyl-tRNA + L-Glutamate + Orthophosphate + ADP <=> L-Glutamyl-tRNA(Gln) + L-Glutamine + ATP + H2O (R03905, EC 6.3.5.7). Catalysed by aspartyl-tRNA(Asn)/glutamyl-tRNA(Gln) amidotransferase subunit A: qrsl1; aspartyl-tRNA(Asn)/glutamyl-tRNA(Gln) amidotransferase subunit B: gatb; aspartyl-tRNA(Asn)/glutamyl-tRNA(Gln) amidotransferase subunit C: gatc.
  Glycine => Glycyl-tRNA(Gly). ATP + Glycine + tRNA(Gly) <=> AMP + Diphosphate + Glycyl-tRNA(Gly) (R03654, EC 6.1.1.14). Catalysed by glycyl-tRNA synthetase: gars1 (108928025).
  L-Histidine => L-Histidyl-tRNA(His). ATP + L-Histidine + tRNA(His) <=> AMP + Diphosphate + L-Histidyl-tRNA(His) (R03655, EC 6.1.1.21). Catalysed by histidyl-tRNA synthetase: hars (108922836).
  L-Isoleucine => L-Isoleucyl-tRNA(Ile). ATP + L-Isoleucine + tRNA(Ile) <=> AMP + Diphosphate + L-Isoleucyl-tRNA(Ile) (R03656, EC 6.1.1.5). Catalysed by isoleucyl-tRNA synthetase: iars1 (108929810), iars2 (108940790).
  L-Leucine => L-Leucyl-tRNA. ATP + L-Leucine + tRNA(Leu) <=> AMP + Diphosphate + L-Leucyl-tRNA (R03657, EC 6.1.1.4). Catalysed by leucyl-tRNA synthetase: 108935837, 108935838, lars1b (108936834).
  L-Lysine => L-Lysyl-tRNA. ATP + L-Lysine + tRNA(Lys) <=> AMP + Diphosphate + L-Lysyl-tRNA (R03658, EC 6.1.1.6). Catalysed by lysyl-tRNA synthetase, class II: kars1 (108934658).
  L-Methionine => L-Methionyl-tRNA. ATP + L-Methionine + tRNA(Met) <=> AMP + Diphosphate + L-Methionyl-tRNA (R03659, EC 6.1.1.10). Catalysed by methionyl-tRNA synthetase: mars2 (108923033), mars1 (108928432).
  L-Methionyl-tRNA + 10-Formyltetrahydrofolate <=> Tetrahydrofolate + N-Formylmethionyl-tRNA (R03940, EC 2.1.2.9). Catalysed by methionyl-tRNA formyltransferase: mtfmt (108940809).
  L-Phenylalanine => L-Phenylalanyl-tRNA(Phe). ATP + L-Phenylalanine + tRNA(Phe) <=> AMP + Diphosphate + L-Phenylalanyl-tRNA(Phe) (R03660, EC 6.1.1.20). Catalysed by phenylalanyl-tRNA synthetase alpha chain: farsa (108925958), fars2 (108942379); phenylalanyl-tRNA synthetase beta chain: farsb (108936679).
  L-Proline => L-Prolyl-tRNA(Pro). ATP + L-Proline + tRNA(Pro) <=> AMP + Diphosphate + L-Prolyl-tRNA(Pro) (R03661, EC 6.1.1.15). Catalysed by prolyl-tRNA synthetase: pars2 (108923528); bifunctional glutamyl/prolyl-tRNA synthetase: eprs1 (108922064).
  L-Serine => L-Seryl-tRNA(Ser). ATP + L-Serine + tRNA(Ser) <=> AMP + Diphosphate + L-Seryl-tRNA(Ser) (R03662, EC 6.1.1.11). Catalysed by seryl-tRNA synthetase: sars2 (108928761), sars1 (108931202).
  L-Threonine => L-Threonyl-tRNA(Thr). ATP + L-Threonine + tRNA(Thr) <=> AMP + Diphosphate + L-Threonyl-tRNA(Thr) (R03663, EC 6.1.1.3). Catalysed by threonyl-tRNA synthetase: tars2 (108925476), tars3 (108930139), tars1 (108938361).
  L-Tryptophan => L-Tryptophanyl-tRNA(Trp). ATP + L-Tryptophan + tRNA(Trp) <=> AMP + Diphosphate + L-Tryptophanyl-tRNA(Trp) (R03664, EC 6.1.1.2). Catalysed by tryptophanyl-tRNA synthetase: wars2 (108926858), wars1 (108941521).
  L-Valine => L-Valyl-tRNA(Val). ATP + L-Valine + tRNA(Val) <=> AMP + Diphosphate + L-Valyl-tRNA(Val) (R03665, EC 6.1.1.9). Catalysed by valyl-tRNA synthetase: vars1 (108922123), vars2 (108935662).
  L-Aspartate => L-Aspartyl-tRNA(Asp). tRNA(Asp) + L-Aspartate + ATP <=> L-Aspartyl-tRNA(Asp) + Diphosphate + AMP (R05577, EC 6.1.1.12). Catalysed by aspartyl-tRNA synthetase: dars2 (108934944); aspartyl-tRNA synthetase: dars1 (108929002).
  L-Glutamate => L-Glutamyl-tRNA(Glu). tRNA(Glu) + L-Glutamate + ATP <=> L-Glutamyl-tRNA(Glu) + Diphosphate + AMP (R05578, EC 6.1.1.17). Catalysed by glutamyl-tRNA synthetase: ears2 (108923903); bifunctional glutamyl/prolyl-tRNA synthetase: eprs1.
  L-Serine => L-Seryl-tRNA(Sec). ATP + L-Serine + tRNA(Sec) <=> AMP + Diphosphate + L-Seryl-tRNA(Sec) (R08218, EC 6.1.1.11). Catalysed by seryl-tRNA synthetase: sars2, sars1.
  L-Seryl-tRNA(Sec) => O-Phosphoseryl-tRNA(Sec). L-Seryl-tRNA(Sec) + ATP <=> O-Phosphoseryl-tRNA(Sec) + ADP (R08223, EC 2.7.1.164). Catalysed by O-phosphoseryl-tRNA(Sec) kinase: pstk (108939710).
  O-Phosphoseryl-tRNA(Sec) => L-Selenocysteinyl-tRNA(Sec). O-Phosphoseryl-tRNA(Sec) + Selenophosphoric acid + H2O <=> L-Selenocysteinyl-tRNA(Sec) + 2 Orthophosphate (R08224, EC 2.9.1.2). Catalysed by O-phospho-L-seryl-tRNASec:L-selenocysteinyl-tRNA synthase: sepsecs (108938692).
